Organism: Streptomyces lincolnensis. Proteins placed by automatic annotation (unreviewed entries).

Sub-pathway: L-histidine from 5-phospho-alpha-D-ribose 1-diphosphate
Step 1 of 9: ATP phosphoribosyltransferase (EC 2.4.2.17). Genes: hisG (SLINC_1628, A0A1B1M639)
  1-(5-phospho-beta-D-ribosyl)-ATP + diphosphate = 5-phospho-alpha-D-ribose 1-diphosphate + ATP [RHEA:18473]
Step 2 of 9: phosphoribosyl-ATP diphosphatase (EC 3.6.1.31). Genes: hisE (SLINC_1629, A0A1B1M5Z8)
  1-(5-phospho-beta-D-ribosyl)-ATP + H2O = 1-(5-phospho-beta-D-ribosyl)-5'-AMP + diphosphate + H(+) [RHEA:22828]
Step 3 of 9: phosphoribosyl-AMP cyclohydrolase (EC 3.5.4.19); phosphoribosyl-ATP diphosphatase (EC 3.6.1.31). Genes: hisI (SLINC_2373, A0A1B1M823)
  1-(5-phospho-beta-D-ribosyl)-5'-AMP + H2O = 1-(5-phospho-beta-D-ribosyl)-5-[(5-phospho-beta-D-ribosylamino)methylideneamino]imidazole-4-carboxamide [RHEA:20049]
  1-(5-phospho-beta-D-ribosyl)-ATP + H2O = 1-(5-phospho-beta-D-ribosyl)-5'-AMP + diphosphate + H(+) [RHEA:22828]
Step 4 of 9: 1-(5-phosphoribosyl)-5-[(5-phosphoribosylamino)methylideneamino]imidazole-4-carboxamide isomerase (EC 5.3.1.16); phosphoribosylanthranilate isomerase (EC 5.3.1.24). Genes: priA (SLINC_2378, A0A1B1M872)
  1-(5-phospho-beta-D-ribosyl)-5-[(5-phospho-beta-D-ribosylamino)methylideneamino]imidazole-4-carboxamide = 5-[(5-phospho-1-deoxy-D-ribulos-1-ylimino)methylamino]-1-(5-phospho-beta-D-ribosyl)imidazole-4-carboxamide [RHEA:15469]
  N-(5-phospho-beta-D-ribosyl)anthranilate = 1-(2-carboxyphenylamino)-1-deoxy-D-ribulose 5-phosphate [RHEA:21540]
Step 5 of 9: imidazole glycerol-phosphate synthase (EC 4.3.2.10). Genes: hisF (SLINC_2376, A0A1B1M7G8)
  5-[(5-phospho-1-deoxy-D-ribulos-1-ylimino)methylamino]-1-(5-phospho-beta-D-ribosyl)imidazole-4-carboxamide + L-glutamine = D-erythro-1-(imidazol-4-yl)glycerol 3-phosphate + 5-amino-1-(5-phospho-beta-D-ribosyl)imidazole-4-carboxamide + L-glutamate + H(+) [RHEA:24793]
Step 5 of 9: imidazole glycerol-phosphate synthase (EC 4.3.2.10); glutaminase (EC 3.5.1.2). Genes: hisH (SLINC_2379, A0A1B1M819)
  5-[(5-phospho-1-deoxy-D-ribulos-1-ylimino)methylamino]-1-(5-phospho-beta-D-ribosyl)imidazole-4-carboxamide + L-glutamine = D-erythro-1-(imidazol-4-yl)glycerol 3-phosphate + 5-amino-1-(5-phospho-beta-D-ribosyl)imidazole-4-carboxamide + L-glutamate + H(+) [RHEA:24793]
  L-glutamine + H2O = L-glutamate + NH4(+) [RHEA:15889]
Step 6 of 9: imidazoleglycerol-phosphate dehydratase (EC 4.2.1.19). Genes: hisB (SLINC_2380, A0A1B1M7V3)
  D-erythro-1-(imidazol-4-yl)glycerol 3-phosphate = 3-(imidazol-4-yl)-2-oxopropyl phosphate + H2O [RHEA:11040]
Step 7 of 9: histidinol-phosphate transaminase (EC 2.6.1.9). Genes: hisC (SLINC_2382, A0A1B1M7K2)
  L-histidinol phosphate + 2-oxoglutarate = 3-(imidazol-4-yl)-2-oxopropyl phosphate + L-glutamate [RHEA:23744]
Step 8 of 9: histidinol-phosphatase (EC 3.1.3.15). Genes: SLINC_5597 (A0A1B1MGV4), SLINC_8322 (A0A1B1MPL1)
  L-histidinol phosphate + H2O = L-histidinol + phosphate [RHEA:14465]
Step 9 of 9: histidinol dehydrogenase (EC 1.1.1.23). Genes: hisD (SLINC_2383, A0A1B1M834)
  L-histidinol + 2 NAD(+) + H2O = L-histidine + 2 NADH + 3 H(+) [RHEA:20641]

Pathway: L-histidine biosynthesis (amino-acid biosynthesis) in Streptomyces lincolnensis.
